Pathway: Alanine, aspartate and glutamate metabolism - Campylobacter insulaenigrae
KEGG pathway cis00250
Organism: Campylobacter insulaenigrae (Prokaryotes > Bacteria > Campylobacterota > Campylobacter)
Projected from a reference pathway through KEGG orthologs, so not all of it need apply to this organism.
Class: Metabolism > Amino acid metabolism

[Reactions]
L-Glutamate => L-Glutamine. ATP + L-Glutamate + Ammonia <=> ADP + Orthophosphate + L-Glutamine (R00253, EC 6.3.1.2). Catalysed by glutamine synthetase: glnA (CINS_0971).
L-Glutamine => Ammonia + L-Glutamate. L-Glutamine + H2O <=> L-Glutamate + Ammonia (R00256, EC 3.5.1.2, 6.3.5.5). Catalysed by carbamoyl-phosphate synthase large subunit: carB (CINS_1340); carbamoyl-phosphate synthase small subunit: carA (CINS_0356); phosphoribosylformylglycinamidine synthase subunit PurQ / glutaminase: purQ (CINS_0686).
L-Glutamine => Carbamoyl phosphate. 2 ATP + L-Glutamine + HCO3- + H2O <=> 2 ADP + Orthophosphate + L-Glutamate + Carbamoyl phosphate (R00575, EC 6.3.5.5). Catalysed by carbamoyl-phosphate synthase large subunit: carB; carbamoyl-phosphate synthase small subunit: carA.
L-Glutamine => D-Glucosamine 6-phosphate. L-Glutamine + D-Fructose 6-phosphate <=> L-Glutamate + D-Glucosamine 6-phosphate (R00768, EC 2.6.1.16). Catalysed by glutamine---fructose-6-phosphate transaminase (isomerizing): glmS (CINS_0404).
L-Glutamine => 5-Phosphoribosylamine. 5-Phosphoribosylamine + Diphosphate + L-Glutamate <=> L-Glutamine + 5-Phospho-alpha-D-ribose 1-diphosphate + H2O (R01072, EC 2.4.2.14). Catalysed by amidophosphoribosyltransferase: purF (CINS_1353).
(S)-1-Pyrroline-5-carboxylate <=> L-Glutamate. (S)-1-Pyrroline-5-carboxylate + NAD+ + 2 H2O <=> L-Glutamate + NADH + H+ (R00707, EC 1.2.1.88). Catalysed by RHH-type transcriptional regulator, proline utilization regulon repressor / proline dehydrogenase / delta 1-pyrroline-5-carboxylate dehydrogenase: putA (CINS_0349).
(S)-1-Pyrroline-5-carboxylate <=> L-Glutamate. (S)-1-Pyrroline-5-carboxylate + NADP+ + 2 H2O <=> L-Glutamate + NADPH + H+ (R00708, EC 1.2.1.88). Catalysed by RHH-type transcriptional regulator, proline utilization regulon repressor / proline dehydrogenase / delta 1-pyrroline-5-carboxylate dehydrogenase: putA.
L-Aspartate <=> Oxaloacetate. L-Aspartate + 2-Oxoglutarate <=> Oxaloacetate + L-Glutamate (R00355, EC 2.6.1.1). Catalysed by aspartate aminotransferase: aspB (CINS_0505).
L-Asparagine => L-Aspartate. L-Asparagine + H2O <=> L-Aspartate + Ammonia (R00485, EC 3.5.1.1). Catalysed by L-asparaginase: ansB (CINS_0082); L-asparaginase / beta-aspartyl-peptidase: CINS_1338.
L-Aspartate => Fumarate. L-Aspartate <=> Fumarate + Ammonia (R00490, EC 4.3.1.1). Catalysed by aspartate ammonia-lyase: aspA (CINS_0129).
L-Aspartate <=> D-Aspartate (R00491, EC 5.1.1.13). Catalysed by aspartate racemase: CINS_0712.
L-Aspartate => N6-(1,2-Dicarboxyethyl)-AMP. GTP + IMP + L-Aspartate <=> GDP + Orthophosphate + N6-(1,2-Dicarboxyethyl)-AMP (R01135, EC 6.3.4.4). Catalysed by adenylosuccinate synthase: purA (CINS_0352).
N6-(1,2-Dicarboxyethyl)-AMP => Fumarate. N6-(1,2-Dicarboxyethyl)-AMP <=> Fumarate + AMP (R01083, EC 4.3.2.2). Catalysed by adenylosuccinate lyase: purB (CINS_0024).
L-Aspartate => N-Carbamoyl-L-aspartate. Carbamoyl phosphate + L-Aspartate <=> Orthophosphate + N-Carbamoyl-L-aspartate (R01397, EC 2.1.3.2). Catalysed by aspartate carbamoyltransferase catalytic subunit: pyrB (CINS_1017).
L-Aspartate => N-(L-Arginino)succinate. ATP + L-Citrulline + L-Aspartate <=> AMP + Diphosphate + N-(L-Arginino)succinate (R01954, EC 6.3.4.5). Catalysed by argininosuccinate synthase: argG (CINS_0729).
N-(L-Arginino)succinate => Fumarate. N-(L-Arginino)succinate <=> Fumarate + L-Arginine (R01086, EC 4.3.2.1). Catalysed by argininosuccinate lyase: argH (CINS_0272).
